One subsystem of EMBL GEMs Mizugakiibacter sediminis skMP5, a genome-scale metabolic model of Mizugakiibacter sediminis skMP5: 16 reactions and 8 genes.
The model file names no subsystems; reactions are grouped by the subsystem or pathway that their identifiers have in BiGG, VMH, KEGG or MetaCyc, so a group may be only a fragment of its pathway.

reaction | equation | compartment | EC | gene rule | PMID
Lysine oxygenase | L-Lysine + O2 => CO2 + H+ + H2O + 5-Aminopentanamide | cytosol | 1.13.12.2 | - | -
APENTAMAH | H2O + 5-Aminopentanamide => 5-Aminopentanoate + Ammonia | cytosol | 3.5.1.30 | WP_082306651.1 | -
5-aminopentanoate:2-oxoglutarate aminotransferase | 2-Oxoglutarate + 5-Aminopentanoate <=> L-Glutamate + 5-Oxopentanoate | cytosol | 2.6.1.48 | - | -
2 aminoadipate transaminase | L-Glutamate + 2 Oxoadipate <=> 2-Oxoglutarate + L 2 Aminoadipate | cytosol | 2.6.1.39 | - | -
D Lysine2 oxoglutarate aminotransferase | 2-Oxoglutarate + D-Lysine <=> D-Glutamate + 6-Amino-2-oxohexanoate | cytosol | - | - | -
PPD2CSPp spontaneous cyclization reaction | 6-Amino-2-oxohexanoate <=> H2O + Delta1-Piperideine-2-carboxylate | cytosol | - | - | -
L PipecolateNADP 2 oxidoreductase | H+ + Nicotinamide adenine dinucleotide phosphate - reduced + Delta1-Piperideine-2-carboxylate => Nicotinamide adenine dinucleotide phosphate + L-Pipecolate | cytosol | 1.5.1.21 | - | -
L Pipecolateoxygen 1 6 oxidoreductase | O2 + L-Pipecolate => H+ + Hydrogen peroxide + 2,3,4,5-Tetrahydropyridine-2-carboxylate | cytosol | 1.5.3.7 | - | -
AAPSAS | H+ + H2O + 2,3,4,5-Tetrahydropyridine-2-carboxylate <=> L 2 Aminoadipate 6 semialdehyde | cytosol | 1.2.1.31, 1.4.1.18 | - | -
L-aminoadipate-semialdehyde dehydrogenase (NADH) | H2O + Nicotinamide adenine dinucleotide + L 2 Aminoadipate 6 semialdehyde => 2 H+ + Nicotinamide adenine dinucleotide - reduced + L 2 Aminoadipate | cytosol | 1.2.1.31 | WP_062537917.1 | -
Glutarate-semialdehyde:NAD+ oxidoreductase | H2O + Nicotinamide adenine dinucleotide + 5-Oxopentanoate => 2 H+ + Nicotinamide adenine dinucleotide - reduced + Glutarate | cytosol | 1.2.1.20 | WP_062533891.1 or WP_062533903.1 | -
Glutaryl-CoA synthetase | ATP + Coenzyme A + Glutarate => ADP + Phosphate + Glutaryl-CoA | cytosol | 6.2.1.6 | WP_062536891.1 | -
Glutaryl-CoA dehydrogenase (citosol) | Flavin adenine dinucleotide oxidized + H+ + Glutaryl-CoA => Crotonoyl-CoA + CO2 + Flavin adenine dinucleotide reduced | cytosol | 1.3.99.7 | WP_062537929.1 | -
Lysine racemase | L-Lysine <=> D-Lysine | cytosol | 5.1.1.9 | - | -
2 Oxoadipatelipoamde 2 oxidoreductase decarboxylating and acceptor succinylating | H+ + 2 Oxoadipate + Lipoamide => CO2 + S-Glutaryldihydrolipoamide | cytosol | 1.2.4.2 | WP_062537204.1 | -
Glutaryl CoAdihydrolipoamide S succinyltransferase | Coenzyme A + S-Glutaryldihydrolipoamide => Dihydrolipoamide + Glutaryl-CoA | cytosol | 2.3.1.61 | WP_062537205.1 | -

Genes: WP_062537917.1, WP_082306651.1, WP_062536891.1, WP_062537205.1, WP_062537929.1, WP_062537204.1, WP_062533891.1, WP_062533903.1

Subsystem: Lysine metabolism